Cell division > plastid division > contractile complex
Marchantia polymorpha, MapMan bin assignment (MapMan store resource 538)

Identifier: 13.5.1
Parent bin: Cell division > plastid division
Child terms with annotated genes: Cell division > plastid division > contractile complex > FtsZ prokaryotic-tubulin filaments (2); Cell division > plastid division > contractile complex > assembly regulator (ARC6) (1); Cell division > plastid division > contractile complex > dynamin-like protein (ARC5) (1); Cell division > plastid division > contractile complex > ARC5-recruitment factor (PDV) (1)

Cell division > plastid division > contractile complex > FtsZ prokaryotic-tubulin filaments (2):
mapoly0029s0085 mapoly0048s0025

Cell division > plastid division > contractile complex > assembly regulator (ARC6) (1):
- mapoly0064s0104

Cell division > plastid division > contractile complex > dynamin-like protein (ARC5) (1):
mapoly0079s0059

Cell division > plastid division > contractile complex > ARC5-recruitment factor (PDV) (1):
mapoly0001s0328
